Organism: Plasticicumulans lactativorans. Proteins placed by automatic annotation (unreviewed entries).

Sub-pathway: prephenate from chorismate
Step 1 of 1: chorismate mutase (EC 5.4.99.5); prephenate dehydratase (EC 4.2.1.51). Genes: EV699_102219 (A0A4R2L8S6)
  chorismate = prephenate [RHEA:13897]
  prephenate + H(+) = 3-phenylpyruvate + CO2 + H2O [RHEA:21648]

Pathway: prephenate biosynthesis (metabolic intermediate biosynthesis) in Plasticicumulans lactativorans.
